AMP biosynthesis via salvage pathway in Sphingobium cloacae

Class: Purine metabolism. Proteins placed by automatic annotation (unreviewed entries).

Sub-pathway: AMP from ADP
Step 1 of 1: adenylate kinase (EC 2.7.4.3). Genes: adk (SCLO_1018640, A0A1E1F305)
  AMP + ATP = 2 ADP [RHEA:12973]

Sub-pathway: AMP from adenine
Step 1 of 1: adenine phosphoribosyltransferase (EC 2.4.2.7). Genes: apt (SCLO_1015880, A0A1E1F280)
  AMP + diphosphate = 5-phospho-alpha-D-ribose 1-diphosphate + adenine [RHEA:16609]
